# ABC transporters - Ruoffia tabacinasalis
KEGG pathway rtf02010
Organism: Ruoffia tabacinasalis (Prokaryotes > Bacteria > Bacilli > Ruoffia)
Derived from the reference map by orthology, which does not show that the pathway is active here.
Only part of this genome's gene assignments is listed here.
Class: Environmental Information Processing > Membrane transport

The ATP-binding cassette (ABC) transporters form one of the largest known protein families, and are widespread in bacteria, archaea, and eukaryotes. They couple ATP hydrolysis to active transport of a wide variety of substrates such as ions, sugars, lipids, sterols, peptides, proteins, and drugs. The structure of a prokaryotic ABC transporter usually consists of three components; typically two integral membrane proteins each having six transmembrane segments, two peripheral proteins that bind and hydrolyze ATP, and a periplasmic (or lipoprotein) substrate-binding protein. Many of the genes for the three components form operons as in fact observed in many bacterial and archaeal genomes. On the other hand, in a typical eukaryotic ABC transporter, the membrane spanning protein and the ATP-binding protein are fused, forming a multi-domain protein with the membrane-spanning domain (MSD) and the nucleotide-binding domain (NBD).

Interactions and regulation (reference wiring, genes placed by orthology)
* Key: -> activation, -| inhibition, => induced expression, =| repressed expression, --- binding, -+- dissociation, ..> indirect effect, -/- lost interaction, ... state change.
* Orthophosphate is linked to the complex of pstA + pstC (relation type not given)
* Orthophosphoric monoester is linked to the complex of phnC + phnE (relation type not given)
* L-Arginine/L-Lysine/L-Histidine is linked to VQP54_01470 [artQ] (relation type not given)
* Maltose/Maltodextrin is linked to VQP54_06760 [msmX] (relation type not given)
* Betaine/Choline/L-Proline is linked to VQP54_01075 [proX] (relation type not given)
* Galactose oligosaccharide/Cyclomaltodextrin/Maltodextrin is linked to VQP54_06760 [msmX] (relation type not given)
* L-Valine/L-Leucine/L-Isoleucine is linked to the complex of VQP54_04450 [livM] + VQP54_04455 [livH] + VQP54_07270 [livK] (relation type not given)
* Melibiose/Raffinose/Isomaltotriose is linked to VQP54_06760 [msmX] (relation type not given)
* Mannitol/D-Sorbitol is linked to VQP54_06760 [msmX] (relation type not given)
* D-Methionine is linked to VQP54_01780 [metQ]/VQP54_07440 [metQ]/VQP54_09460 [metQ] (relation type not given)
* Sucrose/Maltose/alpha,alpha-Trehalose is linked to VQP54_06760 [msmX] (relation type not given)
* Oligopeptide is linked to the complex of VQP54_01220 [oppF]/VQP54_04720 [oppF] + opp3C + VQP54_07945 [oppA] (relation type not given)
* Cellobiose is linked to VQP54_06760 [msmX] (relation type not given)
* alpha-1,5-L-Arabinobiose/alpha-1,5-L-Arabinotriose/alpha-1,5-L-Arabinotetraose is linked to VQP54_06760 [msmX] (relation type not given)
* Chitobiose is linked to VQP54_06760 [msmX] (relation type not given)
* D-Glucose/D-Mannose is linked to VQP54_06760 [msmX] (relation type not given)
* Adenosine/Inosine/Uridine is linked to the complex of VQP54_00645 [bmpA] + VQP54_00665 [nupC] (relation type not given)
* Zinc cation is linked to VQP54_05240 [znuA] (relation type not given)
* Zinc cation/Manganese/Fe2+ is linked to VQP54_02015 [troD] (relation type not given)
* Biotin is linked to the complex of VQP54_10725 [ecfT] + VQP54_04520 [ecfA1] (relation type not given)

Genes
* VQP54_04455: branched-chain amino acid ABC transporter permease [K01997]
* VQP54_04450: branched-chain amino acid ABC transporter permease [K01998]
* VQP54_07270: ABC transporter substrate-binding protein [K01999]
* VQP54_01075: glycine betaine ABC transporter substrate-binding protein [K02002]
* pstC (VQP54_05055): phosphate transport system permease protein [K02037]
* pstA (VQP54_05050): phosphate transport system permease protein [K02038]
* phnC (VQP54_04680): phosphonate transport system ATP-binding protein [K02041; EC 7.3.2.2]
* phnE (VQP54_04670): phosphonate transport system permease protein [K02042]
* phnE (VQP54_04675): phosphonate transport system permease protein [K02042]
* VQP54_01780: MetQ/NlpA family ABC transporter substrate-binding protein [K02073]
* VQP54_07440: MetQ/NlpA family ABC transporter substrate-binding protein [K02073]
* VQP54_09460: MetQ/NlpA family ABC transporter substrate-binding protein [K02073]
* VQP54_00645: BMP family protein [K07335]
* ftsX (VQP54_05070): cell division transport system permease protein [K09811]
* ftsE (VQP54_05075): cell division transport system ATP-binding protein [K09812]
* VQP54_05240: zinc ABC transporter substrate-binding protein [K09815]
* VQP54_06760: ABC transporter ATP-binding protein [K10112; EC 7.5.2.-]
* chvE (VQP54_08450): putative multiple sugar transport system substrate-binding protein [K10546]
* mmsB (VQP54_08460): putative multiple sugar transport system permease protein [K10547]
* mmsA (VQP54_08455): putative multiple sugar transport system ATP-binding protein [K10548; EC 7.5.2.-]
* VQP54_01220: ATP-binding cassette domain-containing protein [K10823]
* VQP54_04720: ATP-binding cassette domain-containing protein [K10823]
* VQP54_02015: metal ABC transporter permease [K11709]
* VQP54_07945: peptide ABC transporter substrate-binding protein [K15580]
* opp3C (VQP54_05700): oligopeptide ABC transporter permease [K15582]
* VQP54_10725: energy-coupling factor transporter transmembrane component T [K16785]
* VQP54_04520: energy-coupling factor ABC transporter ATP-binding protein [K16786; EC 7.-.-.-]
* VQP54_01470: amino acid ABC transporter permease [K17077]
* VQP54_02235: ABC transporter ATP-binding protein [K18217]
* VQP54_02565: ABC transporter ATP-binding protein [K18888]
* VQP54_00665: ABC transporter permease [K23536]
